Trbv29
Organism: Mus musculus (translated from human by orthology)
Evidence: text mining, prediction, high-throughput screens or automatic expansion of pathway diagrams; not curated as such by hand
Identifier: A0A0G2LB96

Text-mined or predicted regulation:
- Transcription factors without a cited paper, each regulates transcription of Trbv29: Ets1, Tal1 [PAZAR, DoRothEA confidence D]